NAD(+) biosynthesis in Muricoccus roseus

Class: Cofactor biosynthesis. Proteins placed by automatic annotation (unreviewed entries).

Sub-pathway: deamido-NAD(+) from nicotinate D-ribonucleotide
Step 1 of 1: nicotinate-nucleotide adenylyltransferase (EC 2.7.7.18). Genes: nadD (SAMN02745194_01830, A0A1M6GW63)
  nicotinate beta-D-ribonucleotide + ATP + H(+) = deamido-NAD(+) + diphosphate [RHEA:22860]

Sub-pathway: NAD(+) from deamido-NAD(+) (L-Gln route)
Step 1 of 1: NAD(+) synthase (glutamine-hydrolyzing) (EC 6.3.5.1). Genes: nadE (SAMN02745194_01817, A0A1M6GUZ9)
  deamido-NAD(+) + L-glutamine + ATP + H2O = L-glutamate + AMP + diphosphate + NAD(+) + H(+) [RHEA:24384]

Sub-pathway: iminoaspartate from L-aspartate (dehydrogenase route)
Step 1 of 1: aspartate dehydrogenase (EC 1.4.1.21). Genes: nadX (SAMN02745194_04655, A0A1M6RDC8)
  L-aspartate + NADP(+) + H2O = oxaloacetate + NH4(+) + NADPH + H(+) [RHEA:11784]
  L-aspartate + NAD(+) + H2O = oxaloacetate + NH4(+) + NADH + H(+) [RHEA:11788]

Sub-pathway: quinolinate from L-kynurenine
Step 3 of 3: 3-hydroxyanthranilate 3,4-dioxygenase (EC 1.13.11.6). Genes: nbaC (SAMN02745194_01506, A0A1M6FMM2)
  3-hydroxyanthranilate + O2 = (2Z,4Z)-2-amino-3-carboxymuconate 6-semialdehyde [RHEA:17953]

Not placed at a step:
Other members. Genes: SAMN02745194_02084 (A0A1M6HPU9)
